L-serine biosynthesis in Leptidea sinapis

Class: Amino-acid biosynthesis. Proteins placed by automatic annotation (unreviewed entries).

Sub-pathway: L-serine from 3-phospho-D-glycerate
Step 2 of 3: phosphoserine transaminase (EC 2.6.1.52). Genes: LSINAPIS_LOCUS12553 (A0A5E4QYX4)
  O-phospho-L-serine + 2-oxoglutarate = 3-phosphooxypyruvate + L-glutamate [RHEA:14329]
  4-(phosphooxy)-L-threonine + 2-oxoglutarate = (R)-3-hydroxy-2-oxo-4-phosphooxybutanoate + L-glutamate [RHEA:16573]

Not placed at a step:
Other members. Genes: LSINAPIS_LOCUS3980 (A0A5E4Q202)
